Protoporphyrin-IX biosynthesis in Nesterenkonia sandarakina

Class: Porphyrin-containing compound metabolism. Proteins placed by automatic annotation (unreviewed entries).

Sub-pathway: 5-aminolevulinate from L-glutamyl-tRNA(Glu)
Step 1 of 2: glutamyl-tRNA reductase (EC 1.2.1.70). Genes: hemA (BCL67_11093, A0A2T0YJ44), hemA (HNR11_001494, A0A7Z0E975)
  (S)-4-amino-5-oxopentanoate + tRNA(Glu) + NADP(+) = L-glutamyl-tRNA(Glu) + NADPH + H(+) [RHEA:12344]
Step 2 of 2: glutamate-1-semialdehyde 2,1-aminomutase (EC 5.4.3.8). Genes: hemL (BCL67_110102, A0A2T0YIS0), hemL (HNR11_001504, A0A7Z0J360)
  (S)-4-amino-5-oxopentanoate = 5-aminolevulinate [RHEA:14265]

Sub-pathway: coproporphyrinogen-III from 5-aminolevulinate
Step 1 of 4: porphobilinogen synthase (EC 4.2.1.24). Genes: BCL67_110101 (A0A2T0YIQ4), HNR11_001503 (A0A7Z0J3L0)
  2 5-aminolevulinate = porphobilinogen + 2 H2O + H(+) [RHEA:24064]
Step 3 of 4: uroporphyrinogen-III synthase (EC 4.2.1.75). Genes: BCL67_110100 (A0A2T0YIN0), HNR11_001502 (A0A7Z0E8E4)
  hydroxymethylbilane = uroporphyrinogen III + H2O [RHEA:18965]
Step 4 of 4: uroporphyrinogen decarboxylase (EC 4.1.1.37). Genes: hemE (BCL67_11094, A0A2T0YIP7), hemE (HNR11_001495, A0A7Z0E8D7)
  uroporphyrinogen III + 4 H(+) = coproporphyrinogen III + 4 CO2 [RHEA:19865]
